Clusters of the STRING functional association network
Organism: Monosiga brevicollis
Each line gives the genes, then the name.

A9UPM5_MONBE, A9USP1_MONBE, A9USX0_MONBE, A9UTJ6_MONBE, A9UTW8_MONBE, A9UVV6_MONBE, A9UVV7_MONBE, A9UVW4_MONBE, A9UY62_MONBE, A9UZD4_MONBE, A9V1B6_MONBE, A9V2B7_MONBE, A9V3N8_MONBE, A9V4A8_MONBE, A9V7A2_MONBE, A9V900_MONBE, A9VBA1_MONBE, A9VBD2_MONBE, A9VBW7_MONBE, A9VCR8_MONBE, A9VE24_MONBE -> Mixed, incl. Nucleosome core, and Histone methyltransferase complex
A9UQX2_MONBE, A9UR23_MONBE, A9V6Q4_MONBE, A9VBD3_MONBE, A9VCU8_MONBE -> Mixed, incl. ALIX V-shaped domain, and Arrestin-like, C-terminal
A9UPM5_MONBE, A9USP1_MONBE, A9UTJ6_MONBE, A9UTW8_MONBE, A9UVV6_MONBE, A9UVW4_MONBE, A9UY62_MONBE, A9UZD4_MONBE, A9V2B7_MONBE, A9V3N8_MONBE, A9V7A2_MONBE, A9V900_MONBE, A9VBA1_MONBE, A9VBD2_MONBE, A9VBW7_MONBE, A9VE24_MONBE -> Mixed, incl. Nucleosome core, and Set1C/COMPASS complex
A9USP1_MONBE, A9UTW8_MONBE, A9UVV6_MONBE, A9UVW4_MONBE, A9UY62_MONBE, A9UZD4_MONBE, A9V2B7_MONBE, A9V7A2_MONBE, A9VBD2_MONBE, A9VE24_MONBE -> Nucleosome core, and Set1C/COMPASS complex
A9USP1_MONBE, A9UTW8_MONBE, A9UVV6_MONBE, A9UVW4_MONBE, A9UY62_MONBE -> Nucleosome core
A9UNS2_MONBE, A9UP24_MONBE, A9URZ1_MONBE, A9US07_MONBE, A9UX37_MONBE, A9V144_MONBE, A9V2P5_MONBE, A9V2Z5_MONBE, A9V3J3_MONBE, A9V6A2_MONBE, A9V6D0_MONBE, A9VA69_MONBE, A9VA99_MONBE, A9VDC3_MONBE -> PcG protein complex, and Lysine degradation
A9UNS2_MONBE, A9URZ1_MONBE, A9UX37_MONBE, A9V144_MONBE, A9V6D0_MONBE -> PcG protein complex
A9V2P5_MONBE, A9V3J3_MONBE, A9V6A2_MONBE, A9VA69_MONBE, A9VA99_MONBE -> Histone-lysine N-methyltransferase activity, and Cytochrome c-like domain
A9UNJ7_MONBE, A9UR20_MONBE, A9USU3_MONBE, A9UTD9_MONBE, A9UV35_MONBE, A9UVP2_MONBE, A9UWY1_MONBE, A9UYK8_MONBE, A9V1D9_MONBE, A9V2N3_MONBE, A9V2U7_MONBE, A9V411_MONBE, A9V835_MONBE, A9V8D8_MONBE, A9V922_MONBE, A9V9Q4_MONBE, A9VAI8_MONBE, A9VEK7_MONBE -> Mixed, incl. Histone deacetylase complex, and p53-like transcription factor, DNA-binding domain superfamily
A9UNJ7_MONBE, A9UR20_MONBE, A9UTD9_MONBE, A9UV35_MONBE, A9UWY1_MONBE, A9UYK8_MONBE, A9V1D9_MONBE, A9V2N3_MONBE, A9V411_MONBE, A9V8D8_MONBE, A9V922_MONBE, A9VAI8_MONBE, A9VEK7_MONBE -> Histone deacetylation, and p53-like transcription factor, DNA-binding domain superfamily
A9UNJ7_MONBE, A9UTD9_MONBE, A9UV35_MONBE, A9UYK8_MONBE, A9V2N3_MONBE, A9V8D8_MONBE, A9V922_MONBE, A9VEK7_MONBE -> Mixed, incl. Histone deacetylase domain, and Nuclear Receptor transcription pathway
A9USU3_MONBE, A9UVP2_MONBE, A9V2U7_MONBE, A9V835_MONBE, A9V9Q4_MONBE -> HDACs deacetylate histones
A9UNY1_MONBE, A9UPH5_MONBE, A9UQK7_MONBE, A9UQT1_MONBE, A9UQV5_MONBE, A9URB5_MONBE, A9URG9_MONBE, A9US37_MONBE, A9UT38_MONBE, A9UT61_MONBE, A9UVA5_MONBE, A9UWH2_MONBE, A9UWV4_MONBE, A9UWY8_MONBE, A9UY40_MONBE, A9UYF0_MONBE, A9UYR1_MONBE, A9UYZ0_MONBE, A9UZ88_MONBE, A9UZG3_MONBE, A9V0J4_MONBE, A9V3G2_MONBE, A9V3W1_MONBE, A9V4T8_MONBE, A9V540_MONBE, A9V5Q3_MONBE, A9V6F1_MONBE, A9V734_MONBE, A9V985_MONBE, A9V986_MONBE, A9VAF8_MONBE, A9VAM9_MONBE, A9VAW4_MONBE, A9VBE5_MONBE, A9VBZ8_MONBE, A9VC75_MONBE -> Histone acetyltransferase complex, and Ino80 complex
A9UNY1_MONBE, A9UPH5_MONBE, A9UQK7_MONBE, A9UQT1_MONBE, A9URB5_MONBE, A9URG9_MONBE, A9US37_MONBE, A9UT61_MONBE, A9UVA5_MONBE, A9UWH2_MONBE, A9UWV4_MONBE, A9UWY8_MONBE, A9UY40_MONBE, A9UYF0_MONBE, A9UYR1_MONBE, A9UYZ0_MONBE, A9UZ88_MONBE, A9V0J4_MONBE, A9V3W1_MONBE, A9V4T8_MONBE, A9V540_MONBE, A9V6F1_MONBE, A9V986_MONBE, A9VAM9_MONBE, A9VBE5_MONBE, A9VBZ8_MONBE, A9VC75_MONBE -> Histone acetyltransferase complex, and Ino80 complex
A9UNY1_MONBE, A9URB5_MONBE, A9UYR1_MONBE, A9UYZ0_MONBE, A9V0J4_MONBE, A9V4T8_MONBE, A9V540_MONBE, A9V986_MONBE, A9VBE5_MONBE, A9VBZ8_MONBE, A9VC75_MONBE -> NuA4 histone acetyltransferase complex, and ING family
A9UNY1_MONBE, A9URB5_MONBE, A9V540_MONBE, A9VBE5_MONBE, A9VC75_MONBE -> NuA4 histone acetyltransferase complex
A9UPH5_MONBE, A9UQK7_MONBE, A9UQT1_MONBE, A9US37_MONBE, A9UT61_MONBE, A9UWH2_MONBE, A9UWY8_MONBE, A9UY40_MONBE, A9V3W1_MONBE, A9V6F1_MONBE, A9VAM9_MONBE -> Ino80 complex, and HSA domain
A9UPH5_MONBE, A9UQK7_MONBE, A9US37_MONBE, A9UY40_MONBE, A9V3W1_MONBE, A9V6F1_MONBE -> Ino80 complex
A9UQV5_MONBE, A9UZG3_MONBE, A9V5Q3_MONBE, A9V734_MONBE, A9VAW4_MONBE -> Histone H4-K5 acetylation, and Protein O-GlcNAc transferase activity
A9UPA3_MONBE, A9URH5_MONBE, A9URH6_MONBE, A9URJ4_MONBE, A9US76_MONBE, A9USJ6_MONBE, A9UTW4_MONBE, A9UUI9_MONBE, A9UXB6_MONBE, A9UYH7_MONBE, A9UYI8_MONBE, A9V0K3_MONBE, A9V5T5_MONBE, A9V735_MONBE, A9V736_MONBE, A9V808_MONBE, A9V8D0_MONBE, A9V8E3_MONBE, A9V8E4_MONBE, A9VAE6_MONBE, A9VAM3_MONBE, A9VB19_MONBE, A9VBK3_MONBE -> SNF2-like, N-terminal domain superfamily, and ATPase complex
A9UUI9_MONBE, A9UXB6_MONBE, A9UYH7_MONBE, A9V0K3_MONBE, A9V5T5_MONBE, A9V808_MONBE, A9V8E3_MONBE, A9V8E4_MONBE, A9VAE6_MONBE, A9VAM3_MONBE -> RMTs methylate histone arginines, and HSA domain
A9UUI9_MONBE, A9UYH7_MONBE, A9V0K3_MONBE, A9V808_MONBE, A9VAM3_MONBE -> SWI/SNF complex, and ATPase complex
A9URH5_MONBE, A9URH6_MONBE, A9URJ4_MONBE, A9US76_MONBE, A9USJ6_MONBE, A9UYI8_MONBE, A9V735_MONBE, A9V736_MONBE, A9V8D0_MONBE, A9VB19_MONBE, A9VBK3_MONBE -> ATP-dependent chromatin remodeler activity
A9URH6_MONBE, A9URJ4_MONBE, A9USJ6_MONBE, A9UYI8_MONBE, A9V8D0_MONBE -> ATP-dependent chromatin remodeler activity
A9UNV1_MONBE, A9UPG3_MONBE, A9UR50_MONBE, A9USN6_MONBE, A9UU75_MONBE, A9UVF7_MONBE, A9UVZ7_MONBE, A9UW62_MONBE, A9UXF7_MONBE, A9UXG8_MONBE, A9UYB1_MONBE, A9V0E4_MONBE, A9V0J0_MONBE, A9V0T4_MONBE, A9V1X5_MONBE, A9V2F4_MONBE, A9V2T2_MONBE, A9V2Z1_MONBE, Mb_HLH_4, A9V3F3_MONBE, A9V4T9_MONBE, A9V4U5_MONBE, A9V4Y1_MONBE, A9V522_MONBE, A9V533_MONBE, A9V5W5_MONBE, A9VBM5_MONBE, A9VBQ3_MONBE, A9VDF4_MONBE, A9VDF9_MONBE -> Mixed, incl. Regulation of lipase activity, and DNA-binding transcription factor activity, RNA polymerase II-specific
A9UNV1_MONBE, A9UPG3_MONBE, A9UR50_MONBE, A9USN6_MONBE, A9UVZ7_MONBE, A9UXF7_MONBE, A9UXG8_MONBE, A9UYB1_MONBE, A9V0E4_MONBE, A9V0J0_MONBE, A9V0T4_MONBE, A9V1X5_MONBE, A9V2F4_MONBE, A9V2T2_MONBE, A9V2Z1_MONBE, Mb_HLH_4, A9V3F3_MONBE, A9V4T9_MONBE, A9V4U5_MONBE, A9V4Y1_MONBE, A9V533_MONBE, A9V5W5_MONBE, A9VBQ3_MONBE, A9VDF9_MONBE -> Mixed, incl. Regulation of lipase activity, and Fork head domain conserved site 2
A9UNV1_MONBE, A9UPG3_MONBE, A9UR50_MONBE, A9USN6_MONBE, A9UVZ7_MONBE, A9UXF7_MONBE, A9V0E4_MONBE, A9V0J0_MONBE, A9V0T4_MONBE, A9V2F4_MONBE, A9V2T2_MONBE, A9V2Z1_MONBE, Mb_HLH_4, A9V3F3_MONBE, A9V4T9_MONBE, A9V4U5_MONBE, A9V5W5_MONBE, A9VBQ3_MONBE -> Mixed, incl. Regulation of lipase activity, and Fork head domain conserved site 2
A9UNV1_MONBE, A9UVZ7_MONBE, A9V0E4_MONBE, A9V0J0_MONBE, A9V2F4_MONBE, A9V2T2_MONBE, A9V2Z1_MONBE, Mb_HLH_4, A9V3F3_MONBE, A9V5W5_MONBE -> Mixed, incl. Fork head domain conserved site 2, and PAS domain
A9UNV1_MONBE, A9V0E4_MONBE, A9V0J0_MONBE, A9V2T2_MONBE, Mb_HLH_4 -> Mixed, incl. Forkhead box protein J2/3-like, and PAS domain
A9UR50_MONBE, A9UXF7_MONBE, A9V0T4_MONBE, A9V4T9_MONBE, A9VBQ3_MONBE -> Regulation of lipase activity, and Protein kinase, C-terminal
A9UQ73_MONBE, A9UQH9_MONBE, A9US56_MONBE, A9UT48_MONBE, A9UTP2_MONBE, A9UUU4_MONBE, A9UYE8_MONBE, A9V295_MONBE, A9V2S7_MONBE, A9V4M7_MONBE, A9V4X6_MONBE, A9V668_MONBE, A9V7V7_MONBE, A9V953_MONBE, A9VBG8_MONBE, A9VD03_MONBE, A9VEN9_MONBE -> Mixed, incl. IPT domain, and Negative regulation of chemotaxis
A9UNS7_MONBE, A9UPB3_MONBE, A9UQW4_MONBE, A9UWE8_MONBE, A9V075_MONBE, A9V215_MONBE, A9V4F9_MONBE, A9V6F5_MONBE, A9V6P9_MONBE, A9V709_MONBE, A9VAQ1_MONBE, A9VD34_MONBE -> Mixed, incl. Myb domain, and G0 and Early G1
A9UWE8_MONBE, A9V075_MONBE, A9V215_MONBE, A9VAQ1_MONBE, A9VD34_MONBE -> G0 and Early G1, and E2F transcription factor CC-MB domain
A9UQ73_MONBE, A9UQH9_MONBE, A9US56_MONBE, A9UT48_MONBE, A9UTP2_MONBE, A9UUU4_MONBE, A9V295_MONBE, A9V2S7_MONBE, A9V668_MONBE, A9VEN9_MONBE -> IPT domain, and Negative regulation of chemotaxis
A9UPI7_MONBE, A9UPJ1_MONBE, A9UPS0_MONBE, A9UPU2_MONBE, A9UQ39_MONBE, A9UQ74_MONBE, A9UQ75_MONBE, A9UQN2_MONBE, A9URQ3_MONBE, A9URQ8_MONBE, A9US90_MONBE, A9USY0_MONBE, A9UTW1_MONBE, A9UUR3_MONBE, A9UUW9_MONBE, A9UUY9_MONBE, A9UVW9_MONBE, A9UVY1_MONBE, A9UWF6_MONBE, A9UWP9_MONBE, A9UX31_MONBE, A9UXE6_MONBE, A9UXU8_MONBE, A9UYS7_MONBE, A9UZ19_MONBE, A9UZB5_MONBE, A9UZX2_MONBE, A9V021_MONBE, A9V2I3_MONBE, A9V2N6_MONBE, A9V320_MONBE, A9V369_MONBE, A9V3L8_MONBE, A9V453_MONBE, A9V4W3_MONBE, A9V4X9_MONBE, A9V572_MONBE, A9V5Z4_MONBE, A9V606_MONBE, A9V6E6_MONBE, A9V6Y7_MONBE, A9V7G3_MONBE, A9V7M4_MONBE, A9V8A8_MONBE, A9V8B2_MONBE, A9V8C3_MONBE, A9V8F7_MONBE, A9V917_MONBE, A9V923_MONBE, A9V9H4_MONBE, A9V9N2_MONBE, A9VA02_MONBE, A9VAE3_MONBE, A9VCT3_MONBE, A9VD66_MONBE, A9VD70_MONBE, A9VD72_MONBE, A9VDQ7_MONBE -> Mostly uncharacterized, incl. Domain of unknown function (DUF4062), and SAGA-type complex
A9UPI7_MONBE, A9UPJ1_MONBE, A9UPS0_MONBE, A9UQ39_MONBE, A9UQ74_MONBE, A9UQ75_MONBE, A9UQN2_MONBE, A9URQ8_MONBE, A9USY0_MONBE, A9UTW1_MONBE, A9UUW9_MONBE, A9UUY9_MONBE, A9UVW9_MONBE, A9UVY1_MONBE, A9UWF6_MONBE, A9UWP9_MONBE, A9UXE6_MONBE, A9UXU8_MONBE, A9UYS7_MONBE, A9UZ19_MONBE, A9UZB5_MONBE, A9UZX2_MONBE, A9V021_MONBE, A9V2I3_MONBE, A9V2N6_MONBE, A9V320_MONBE, A9V369_MONBE, A9V3L8_MONBE, A9V453_MONBE, A9V4W3_MONBE, A9V4X9_MONBE, A9V572_MONBE, A9V5Z4_MONBE, A9V606_MONBE, A9V6E6_MONBE, A9V6Y7_MONBE, A9V7G3_MONBE, A9V7M4_MONBE, A9V8A8_MONBE, A9V8B2_MONBE, A9V8C3_MONBE, A9V8F7_MONBE, A9V917_MONBE, A9V9H4_MONBE, A9V9N2_MONBE, A9VA02_MONBE, A9VAE3_MONBE, A9VCT3_MONBE, A9VD66_MONBE, A9VD70_MONBE, A9VD72_MONBE, A9VDQ7_MONBE -> Mostly uncharacterized, incl. Domain of unknown function (DUF4062), and SAGA-type complex
A9UPS0_MONBE, A9UQ74_MONBE, A9UQ75_MONBE, A9UQN2_MONBE, A9URQ8_MONBE, A9UTW1_MONBE, A9UVY1_MONBE, A9UXE6_MONBE, A9V021_MONBE, A9V369_MONBE, A9V3L8_MONBE, A9V453_MONBE, A9V4W3_MONBE, A9V4X9_MONBE, A9V572_MONBE, A9V5Z4_MONBE, A9V606_MONBE, A9V6E6_MONBE, A9V7G3_MONBE, A9V7M4_MONBE, A9V8C3_MONBE, A9V8F7_MONBE, A9V9H4_MONBE, A9V9N2_MONBE, A9VAE3_MONBE, A9VD72_MONBE, A9VDQ7_MONBE -> Mixed, incl. SAGA-type complex, and Zinc finger, RZ-type
A9UPS0_MONBE, A9UQ74_MONBE, A9UQN2_MONBE, A9URQ8_MONBE, A9UVY1_MONBE, A9UXE6_MONBE, A9V021_MONBE, A9V369_MONBE, A9V3L8_MONBE, A9V453_MONBE, A9V4W3_MONBE, A9V4X9_MONBE, A9V572_MONBE, A9V5Z4_MONBE, A9V606_MONBE, A9V7M4_MONBE, A9V8C3_MONBE, A9V8F7_MONBE, A9V9H4_MONBE, A9VD72_MONBE, A9VDQ7_MONBE -> Mixed, incl. SAGA-type complex, and Zinc finger, RZ-type
A9UQN2_MONBE, A9URQ8_MONBE, A9UVY1_MONBE, A9V021_MONBE, A9V3L8_MONBE, A9V453_MONBE, A9V4W3_MONBE, A9V4X9_MONBE, A9V572_MONBE, A9V5Z4_MONBE, A9V606_MONBE, A9V7M4_MONBE, A9V9H4_MONBE, A9VD72_MONBE, A9VDQ7_MONBE -> Mixed, incl. SAGA-type complex, and Domain of unknown function DUF4062
A9UQN2_MONBE, A9URQ8_MONBE, A9UVY1_MONBE, A9V021_MONBE, A9V453_MONBE, A9V4W3_MONBE, A9V4X9_MONBE, A9V572_MONBE, A9V606_MONBE, A9VD72_MONBE -> SAGA-type complex, and Domain of unknown function DUF4062
